# Fructose and mannose metabolism - Eubacterium eligens
KEGG pathway eel00051
Organism: Eubacterium eligens (Prokaryotes > Bacteria > Clostridia > Lachnospira)
Genes are placed on KEGG's reference pathway by orthology. The organism may not use every step.
Class: Metabolism > Carbohydrate metabolism

GDP-Man biosynthesis, Fru-6P => GDP-Man (module M01000, partly present)
1. D-Fructose 6-phosphate <=> D-Mannose 6-phosphate. D-Mannose 6-phosphate <=> D-Fructose 6-phosphate (R00772, EC 5.3.1.8). Catalysed by mannose-6-phosphate isomerase: EUBELI_20479.
2. D-Mannose 6-phosphate <=> D-Mannose 1-phosphate. Reaction R01818. No gene is listed for this step.
3. D-Mannose 1-phosphate => GDP-mannose. GTP + D-Mannose 1-phosphate <=> Diphosphate + GDP-mannose (R00885, EC 2.7.7.13). Catalysed by mannose-1-phosphate guanylyltransferase: EUBELI_00097, EUBELI_00149.

Further reactions
* D-Fructose 6-phosphate => D-Fructose 1,6-bisphosphate. ATP + D-Fructose 6-phosphate <=> ADP + D-Fructose 1,6-bisphosphate (R00756, EC 2.7.1.11). Catalysed by 6-phosphofructokinase 1: EUBELI_01680; ATP-dependent phosphofructokinase / diphosphate-dependent phosphofructokinase: EUBELI_00060, EUBELI_00064, EUBELI_00483.
* D-Fructose 1,6-bisphosphate => D-Fructose 6-phosphate. D-Fructose 1,6-bisphosphate + H2O <=> D-Fructose 6-phosphate + Orthophosphate (R00762, EC 3.1.3.11). Catalysed by fructose-1,6-bisphosphatase III: EUBELI_20473.
* D-Fructose 6-phosphate <=> D-Fructose 1,6-bisphosphate. Diphosphate + D-Fructose 6-phosphate <=> Orthophosphate + D-Fructose 1,6-bisphosphate (R00764, EC 2.7.1.90). Catalysed by ATP-dependent phosphofructokinase / diphosphate-dependent phosphofructokinase: EUBELI_00060, EUBELI_00064, EUBELI_00483.
* D-Fructose 1,6-bisphosphate <=> D-Glyceraldehyde 3-phosphate. D-Fructose 1,6-bisphosphate <=> Glycerone phosphate + D-Glyceraldehyde 3-phosphate (R01068, EC 4.1.2.13). Catalysed by fructose-bisphosphate aldolase, class II: EUBELI_01833.
* D-Glyceraldehyde 3-phosphate <=> Glycerone phosphate (R01015, EC 5.3.1.1). Catalysed by triosephosphate isomerase (TIM): EUBELI_01188.
* D-Fructose 1-phosphate <=> Glycerone phosphate + D-Glyceraldehyde (R02568, EC 4.1.2.13). Catalysed by fructose-bisphosphate aldolase, class II: EUBELI_01833.
* D-Fructose 1-phosphate => D-Fructose 1,6-bisphosphate. ATP + D-Fructose 1-phosphate <=> ADP + D-Fructose 1,6-bisphosphate (R13203, EC 2.7.1.56). Catalysed by 1-phosphofructokinase: EUBELI_20518.
* D-Fructose => D-Fructose 1-phosphate. Protein N(pi)-phospho-L-histidine + D-Fructose <=> Protein histidine + D-Fructose 1-phosphate (R03232, EC 2.7.1.202). Catalysed by fructose PTS system EIIBC or EIIC component: EUBELI_20517.
* L-Rhamnose <=> L-Rhamnulose (R02437, EC 5.3.1.14). Catalysed by L-rhamnose isomerase: EUBELI_20223.
* L-Rhamnulose => L-Rhamnulose 1-phosphate. ATP + L-Rhamnulose <=> ADP + L-Rhamnulose 1-phosphate (R03014, EC 2.7.1.5). Catalysed by rhamnulokinase: EUBELI_20224.
* L-Rhamnulose 1-phosphate => (S)-Lactaldehyde + Glycerone phosphate. L-Rhamnulose 1-phosphate <=> Glycerone phosphate + (S)-Lactaldehyde (R02263, EC 4.1.2.19). Catalysed by rhamnulose-1-phosphate aldolase: EUBELI_20222.
* D-Sorbitol <=> D-Fructose. D-Sorbitol + NAD+ <=> D-Fructose + NADH + H+ (R00875, EC 1.1.1.14). Catalysed by L-iditol 2-dehydrogenase: EUBELI_00262.
* D-Allose 6-phosphate <=> D-Allulose 6-phosphate (R09030, EC 5.3.1.6). Catalysed by ribose 5-phosphate isomerase B: EUBELI_01939.
